RNA processing > pre-mRNA splicing > spliceosome assembly and disassembly > Intron-Lariat Spliceosome (ILS) complex
Miscanthus sinensis, MapMan bin assignment (PLAZA 5.0)

Identifier: 16.2.7.3
Parent bin: RNA processing > pre-mRNA splicing > spliceosome assembly and disassembly
Child terms with annotated genes: RNA processing > pre-mRNA splicing > spliceosome assembly and disassembly > Intron-Lariat Spliceosome (ILS) complex > component ILP1 (2); RNA processing > pre-mRNA splicing > spliceosome assembly and disassembly > Intron-Lariat Spliceosome (ILS) complex > component STIPL (5); RNA processing > pre-mRNA splicing > spliceosome assembly and disassembly > Intron-Lariat Spliceosome (ILS) complex > helicase component Prp43 (2)

RNA processing > pre-mRNA splicing > spliceosome assembly and disassembly > Intron-Lariat Spliceosome (ILS) complex > component ILP1 (2):
Misin01G002400, Misin16G029400

RNA processing > pre-mRNA splicing > spliceosome assembly and disassembly > Intron-Lariat Spliceosome (ILS) complex > component STIPL (5):
Misin05G290900 Misin06G282600 Misin12G146600 Misin14G160200 Misin15G175200

RNA processing > pre-mRNA splicing > spliceosome assembly and disassembly > Intron-Lariat Spliceosome (ILS) complex > helicase component Prp43 (2):
Misin01G374600, Misin02G364500
